Tsc22d1
Organism: Rattus norvegicus (translated from human by orthology)
Identifier: P62501
Protein name: TSC22 domain family protein 1

Regulation collected from pathway and interaction resources:
Map3k12 acts on Tsc22d1 [HPRD, PhosphoPoint, SPIKE; PMID 16169070]
Signalling regulators without a cited paper, each activates Tsc22d1: Tgfb1, Txlng [Wang]
Ctnnb1 induces transcription of Tsc22d1 [TFactS; PMID 12782598]
Foxo1 (Forkhead box protein O1) represses transcription of Tsc22d1 [TFactS; PMID 17254969]
Binding partners, no direction known: A6J583 [HPRD, SPIKE; PMID 16169070]; Aplp1 [HPRD, Lit-BM-17, SPIKE; PMID 16169070, 21900206]; Asah1 [HPRD, SPIKE; PMID 16169070]; Ccdc90b [HPRD, Lit-BM-17, SPIKE; PMID 16169070, 21900206]; Ntaq1 [HuRI, IntAct; PMID 25416956, 31515488]; Rgs1 [HPRD, SPIKE; PMID 16169070]; Setdb1 [HPRD, Lit-BM-17, SPIKE; PMID 16169070, 21900206]; Tpt1 [DOMINO, Lit-BM-17, SPIKE; PMID 18325344]; Tpt1l3 [DOMINO, Lit-BM-17, SPIKE; PMID 18325344]; Tsc22d1 [HPRD, Lit-BM-17; PMID 16169070, 21900206]; Tsc22d3 [HINT, SPIKE; PMID 17353931, 33961781, 17145710]; Tsc22d4 [HINT, HPRD; PMID 10488076, 33961781]; Wnk1 [SPIKE; PMID 20936779]